Pyridoxal 5'-phosphate biosynthesis in Actinomyces gaoshouyii

Class: Cofactor biosynthesis. Proteins placed by automatic annotation (unreviewed entries).

Member: pyridoxal 5'-phosphate synthase (glutamine hydrolyzing) (EC 4.3.3.6). Genes: pdxS (GCM10011612_10780, A0A8H9LEV7)
  aldehydo-D-ribose 5-phosphate + D-glyceraldehyde 3-phosphate + L-glutamine = pyridoxal 5'-phosphate + L-glutamate + phosphate + 3 H2O + H(+) [RHEA:31507]
